# TNF receptor-associated factor 3 (Traf3, UniProt Q62380)

Organism: Mus musculus
EC: 2.3.2.27

## Function
Regulates pathways leading to the activation of NF-kappa-B and MAP kinases, and plays a central role in the regulation of B-cell survival. Part of signaling pathways leading to the production of cytokines and interferon. Required for normal antibody isotype switching from IgM to IgG. Plays a role T-cell dependent immune responses. Plays a role in the regulation of antiviral responses. Is an essential constituent of several E3 ubiquitin-protein ligase complexes. May have E3 ubiquitin-protein ligase activity and promote 'Lys-63'-linked ubiquitination of target proteins. Inhibits activation of NF-kappa-B in response to LTBR stimulation. Inhibits TRAF2-mediated activation of NF-kappa-B. Down-regulates proteolytic processing of NFKB2, and thereby inhibits non-canonical activation of NF-kappa-B. Promotes ubiquitination and proteasomal degradation of MAP3K14.

## Regulation
CD40 ligand activates (+) [Tumor necrosis factor receptor superfamily member 5:TNF receptor-associated factor 3:TNF receptor-associated factor 6]
[Tumor necrosis factor receptor superfamily member 5:TNF receptor-associated factor 3:TNF receptor-associated factor 6] activates (+) [Mitogen-activated protein kinase kinase kinase 14:Mitogen-activated protein kinase kinase kinase 1]